# Sphingolipid metabolism - Chlorobium phaeovibrioides
KEGG pathway pvi00600
Organism: Chlorobium phaeovibrioides (Prokaryotes > Bacteria > Chlorobiota > Chlorobium)
The steps and any description are KEGG's general ones. This genome's genes are matched to them by orthology.
Class: Metabolism > Lipid metabolism

## Reactions
Palmitoyl-CoA => 3-Dehydrosphinganine. Palmitoyl-CoA + L-Serine <=> 3-Dehydrosphinganine + CoA + CO2 (R01281, EC 2.3.1.50). Catalysed by serine palmitoyltransferase: Cvib_0322.
3-Dehydrosphinganine => Oxidized ceramide. 3-Dehydrosphinganine + Acyl-CoA <=> Oxidized ceramide + CoA (R13552, EC 2.3.1.-). Catalysed by bacterial ceramide synthase: Cvib_0786.
Oxidized ceramide <=> Dihydroceramide (R13564, EC 1.-.-.-). Catalysed by ceramide reductase: Cvib_0323.
